Organism: Echinicola vietnamensis DSM 17526. Proteins placed by automatic annotation (unreviewed entries).

Sub-pathway: 2-amino-4-hydroxy-6-hydroxymethyl-7,8-dihydropteridine diphosphate from 7,8-dihydroneopterin triphosphate
Step 3 of 4: dihydroneopterin aldolase (EC 4.1.2.25). Genes: Echvi_0107 (L0FR27)
  7,8-dihydroneopterin = 6-hydroxymethyl-7,8-dihydropterin + glycolaldehyde [RHEA:10540]

Sub-pathway: 5,6,7,8-tetrahydrofolate from 7,8-dihydrofolate
Step 1 of 1: dihydrofolate reductase (EC 1.5.1.3). Genes: Echvi_2448 (L0G1G7)
  (6S)-5,6,7,8-tetrahydrofolate + NADP(+) = 7,8-dihydrofolate + NADPH + H(+) [RHEA:15009]

Not placed at a step:
Other members. Genes: Echvi_2784 (L0G162)

Pathway: tetrahydrofolate biosynthesis (cofactor biosynthesis) in Echinicola vietnamensis DSM 17526.
